Organism: Mycobacterium lehmannii. Proteins placed by automatic annotation (unreviewed entries).

Sub-pathway: succinyl-CoA from propanoyl-CoA
Step 3 of 3: methylmalonyl-CoA mutase (EC 5.4.99.2). Genes: AU192_03565 (A0A117JKL5)
  (R)-methylmalonyl-CoA = succinyl-CoA [RHEA:22888]

Pathway: propanoyl-CoA degradation (metabolic intermediate metabolism) in Mycobacterium lehmannii.
